# C5-Branched dibasic acid metabolism - Candidatus Methanoliparum sp. LAM-1
KEGG pathway melu00660
Organism: Candidatus Methanoliparum sp. LAM-1 (Prokaryotes > Archaea > Methanobacteriota > Methanoliparum)
Genes are placed on KEGG's reference pathway by orthology. The organism may not use every step.
Class: Metabolism > Carbohydrate metabolism

[Isoleucine biosynthesis, pyruvate => 2-oxobutanoate (module M00535, complete in this genome)]
1. Pyruvate => (R)-2-Methylmalate. Acetyl-CoA + Pyruvate + H2O <=> (R)-2-Methylmalate + CoA (R07399, EC 2.3.3.21). Catalysed by (R)-citramalate synthase: MTLP_11490.
2. (R)-2-Methylmalate <=> 2-Methylmaleate. (R)-2-Methylmalate <=> 2-Methylmaleate + H2O (R03896, EC 4.2.1.35). Catalysed by 3-isopropylmalate/(R)-2-methylmalate dehydratase large subunit: leuC1 (MTLP_11290), MTLP_02810; 3-isopropylmalate/(R)-2-methylmalate dehydratase small subunit: MTLP_08850, leuD (MTLP_11280).
3. 2-Methylmaleate <=> D-erythro-3-Methylmalate. 2-Methylmaleate + H2O <=> D-erythro-3-Methylmalate (R03898, EC 4.2.1.35). Catalysed by 3-isopropylmalate/(R)-2-methylmalate dehydratase large subunit: leuC1, MTLP_02810; 3-isopropylmalate/(R)-2-methylmalate dehydratase small subunit: MTLP_08850, leuD.
4. D-erythro-3-Methylmalate <=> 2-Oxobutanoate. 2-Oxobutanoate + CO2 + NADH + H+ <=> D-erythro-3-Methylmalate + NAD+ (R00994, EC 1.1.1.85). Catalysed by 3-isopropylmalate dehydrogenase: MTLP_04380.

[Further reactions]
  Pyruvate => (S)-2-Acetolactate. (S)-2-Acetolactate + CO2 <=> 2 Pyruvate (R00226, EC 2.2.1.6). Catalysed by acetolactate synthase I/II/III large subunit: ilvB (MTLP_11500); acetolactate synthase I/III small subunit: MTLP_11510.

[Modules complete in this genome]
  Isoleucine biosynthesis, pyruvate => 2-oxobutanoate (M00535)
